One subsystem of AGORA2 Lachnospiraceae nov ERR1022289, a genome-scale metabolic model of Lachnospiraceae nov ERR1022289, version 2.01: 14 reactions and 9 genes.
Reactions are grouped by the subsystem they have in other AGORA2 strains.

1. 1-deoxy-D-xylulose 5-phosphate synthase, EC 4.1.3.37
   Glyceraldehyde 3-phosphate + H+ + Pyruvate → CO2 + 1-deoxy-D-xylulose 5-phosphate  (cytoplasm)
   Genes: ERR1022289.contigs.RAST.CDS.1733

2. 1-deoxy-D-xylulose reductoisomerase, reversible, EC 1.1.1.267
   1-deoxy-D-xylulose 5-phosphate + H+ + NADPH ⇌ 2-C-methyl-D-erythritol 4-phosphate + NADP+  (cytoplasm)
   Genes: ERR1022289.contigs.RAST.CDS.1914

3. 2-C-methyl-D-erythritol 4-phosphate cytidylyltransferase, EC 2.7.7.60
   2-C-methyl-D-erythritol 4-phosphate + CTP + H+ → 4-(cytidine 5-diphospho)-2-C-methyl-D-erythritol + Diphosphate  (cytoplasm)
   Genes: ERR1022289.contigs.RAST.CDS.829

4. 4-(cytidine 5-diphospho)-2-C-methyl-D-erythritol kinase, EC 2.7.1.148
   4-(cytidine 5-diphospho)-2-C-methyl-D-erythritol + ATP → 2-phospho-4-(cytidine 5-diphospho)-2-C-methyl-D-erythritol + ADP + H+  (cytoplasm)
   Genes: ERR1022289.contigs.RAST.CDS.2180

5. 2-C-methyl-D-erythritol 2,4-cyclodiphosphate synthase, EC 4.6.1.12
   2-phospho-4-(cytidine 5-diphospho)-2-C-methyl-D-erythritol → 2-C-methyl-D-erythritol 2,4-cyclodiphosphate + CMP  (cytoplasm)
   Genes: ERR1022289.contigs.RAST.CDS.658

6. 2C-methyl-D-erythritol 2,4 cyclodiphosphate dehydratase, EC 1.17.7.1
   2-C-methyl-D-erythritol 2,4-cyclodiphosphate + NADH → 1-hydroxy-2-methyl-2-(E)-butenyl 4-diphosphate + H2O + NAD+  (cytoplasm)
   Genes: ERR1022289.contigs.RAST.CDS.1706

7. 1-hydroxy-2-methyl-2-(E)-butenyl 4-diphosphate reductase (dmpp), EC 1.17.1.2
   1-hydroxy-2-methyl-2-(E)-butenyl 4-diphosphate + H+ + NADH → Dimethylallyl diphosphate + H2O + NAD+  (cytoplasm)
   Genes: ERR1022289.contigs.RAST.CDS.3129 or ERR1022289.contigs.RAST.CDS.3130

8. 4-hydroxy-3-methylbut-2-enyl diphosphate reductase (NADP), reversible, EC 1.17.1.2
   1-hydroxy-2-methyl-2-(E)-butenyl 4-diphosphate + H+ + NADPH ⇌ Dimethylallyl diphosphate + H2O + NADP+  (cytoplasm)
   Genes: ERR1022289.contigs.RAST.CDS.3130 or ERR1022289.contigs.RAST.CDS.3129

9. 1-hydroxy-2-methyl-2-(E)-butenyl 4-diphosphate reductase (ipdp), EC 1.17.1.2
   1-hydroxy-2-methyl-2-(E)-butenyl 4-diphosphate + H+ + NADH → H2O + Isopentenyl diphosphate + NAD+  (cytoplasm)
   Genes: ERR1022289.contigs.RAST.CDS.3129 or ERR1022289.contigs.RAST.CDS.3130

10. geranylgeranyltranstransferase, EC 2.5.1.81
   2-trans,6-trans,10-trans-geranylgeranyl diphosphate(3-) + Isopentenyl diphosphate → all-trans-Pentaprenyl diphosphate + Diphosphate  (cytoplasm)
   Genes: ERR1022289.contigs.RAST.CDS.2875

11. trans-pentaprenyltranstransferase, EC 2.5.1.90
   Isopentenyl diphosphate + all-trans-Pentaprenyl diphosphate → all-trans-Hexaprenyl diphosphate + Diphosphate  (cytoplasm)
   Genes: ERR1022289.contigs.RAST.CDS.2875

12. trans-hexaprenyltranstransferase, EC 2.5.1.30
   all-trans-Hexaprenyl diphosphate + Isopentenyl diphosphate → all-trans-Heptaprenyl diphosphate + Diphosphate  (cytoplasm)
   Genes: unknown gene and ERR1022289.contigs.RAST.CDS.2875

13. all-trans-Heptaprenyltransferase, EC 2.5.1.90
   all-trans-Heptaprenyl diphosphate + Isopentenyl diphosphate → all-trans-Octaprenyl diphosphate + Diphosphate  (cytoplasm)

14. isopentenyl-diphosphateNAD(P)+ oxidoreductase, EC 1.17.1.2
   1-hydroxy-2-methyl-2-(E)-butenyl 4-diphosphate + H+ + NADPH → H2O + Isopentenyl diphosphate + NADP+  (cytoplasm)
   Genes: ERR1022289.contigs.RAST.CDS.3130 or ERR1022289.contigs.RAST.CDS.3129

Subsystem: Terpenoid backbone biosynthesis